Organism: Litoreibacter ponti. Proteins placed by automatic annotation (unreviewed entries).

Other members. Genes: C8N43_2041 (A0A2T6BMW5)

Pathway: Calvin cycle (carbohydrate biosynthesis) in Litoreibacter ponti.
